Pathway: Oxidative phosphorylation - Plecotus auritus (brown big-eared bat)
KEGG pathway pots00190
Organism: Plecotus auritus (brown big-eared bat)
Genes are placed on KEGG's reference pathway by orthology. The organism may not use every step.
Only part of this genome's gene assignments is listed here.
Class: Metabolism > Energy metabolism

[Reactions]
* Succinate + Quinone => Fumarate + Hydroquinone. Quinone + Succinate <=> Hydroquinone + Fumarate (R02164, EC 1.3.5.1). Catalysed by succinate dehydrogenase (ubiquinone) cytochrome b560 subunit: SDHC (308237668).
* Ubiquinone + NADH + H+ => Ubiquinol + NAD+. Ubiquinone + NADH + H+ + 4 H+ <=> Ubiquinol + NAD+ + 4 H+ (R11945, EC 7.1.1.2). Catalysed by NADH dehydrogenase (ubiquinone) Fe-S protein 1: NDUFS1 (308247854); NADH dehydrogenase (ubiquinone) Fe-S protein 8: NDUFS8 (308257471); NADH dehydrogenase (ubiquinone) flavoprotein 1: NDUFV1 (308234719); NADH dehydrogenase (ubiquinone) flavoprotein 2: NDUFV2 (308257088).

[Other genes on the map]
* CYC1 (308236791): ubiquinol-cytochrome c reductase cytochrome c1 subunit [K00413]
* AC0HY7_001753 (308234920): ubiquinol-cytochrome c reductase core subunit 2 [K00415]
* UQCRC2 (308255040): ubiquinol-cytochrome c reductase core subunit 2 [K00415]
* AC0HY7_023178 (308256345): ubiquinol-cytochrome c reductase core subunit 2 [K00415]
* UQCRH (308242233): ubiquinol-cytochrome c reductase subunit 6 [K00416]
* AC0HY7_010215 (308243382): ubiquinol-cytochrome c reductase subunit 8 [K00418]
* UQCRQ (308250752): ubiquinol-cytochrome c reductase subunit 8 [K00418]
* UQCR10 (308238435): ubiquinol-cytochrome c reductase subunit 9 [K00419]
* AC0HY7_010011 (308243178): ubiquinol-cytochrome c reductase subunit 9 [K00419]
* ATP4A (308236340): H+/K+-exchanging ATPase subunit alpha [K01542; EC 7.2.2.19]
* ATP4B (308244438): H+/K+-exchanging ATPase subunit beta [K01543; EC 7.2.2.19]
* ATP12A (308244153): non-gastric H+/K+-exchanging ATPase [K01544; EC 7.2.2.19]
* ATP5PB (308237807): F-type H+-transporting ATPase subunit b [K02127]
* ATP5ME (308257845): F-type H+-transporting ATPase subunit e [K02129]
* AC0HY7_014980 (308248147): F-type H+-transporting ATPase subunit f [K02130]
* AC0HY7_017870 (308251037): F-type H+-transporting ATPase subunit f [K02130]
* ATP5MF (308253635): F-type H+-transporting ATPase subunit f [K02130]
* ATP5F1A (308256850): F-type H+-transporting ATPase subunit alpha [K02132]
* ATP5F1B (308245297): F-type H+-transporting ATPase subunit beta [K02133; EC 7.1.2.2]
* ATP5F1D (308250505): F-type H+-transporting ATPase subunit delta [K02134]
* ATP5F1E (308255557): F-type H+-transporting ATPase subunit epsilon [K02135]
* ATP5F1C (308256792): F-type H+-transporting ATPase subunit gamma [K02136]
* ATP5PO (308242290): F-type H+-transporting ATPase subunit O [K02137]
* AC0HY7_004274 (308237441): F-type H+-transporting ATPase subunit d [K02138]
* ATP5PD (308255349): F-type H+-transporting ATPase subunit d [K02138]
* ATP5MG (308257590): F-type H+-transporting ATPase subunit g [K02140]
* ATP6V1H (308236525): V-type H+-transporting ATPase subunit H [K02144]
* ATP6V0D1 (308236416): V-type H+-transporting ATPase subunit d [K02146]
* ATP6V0D2 (308236721): V-type H+-transporting ATPase subunit d [K02146]
* ATP6V1B2 (308250445): V-type H+-transporting ATPase subunit B [K02147]
* ATP6V1B1 (308256502): V-type H+-transporting ATPase subunit B [K02147]
* ATP6V1C1 (308236587): V-type H+-transporting ATPase subunit C [K02148]
* AC0HY7_015362 (308248529): V-type H+-transporting ATPase subunit D [K02149]
* ATP6V1D (308256050): V-type H+-transporting ATPase subunit D [K02149]
* AC0HY7_016520 (308249687): V-type H+-transporting ATPase subunit E [K02150]
* ATP6V1E2 (308256155): V-type H+-transporting ATPase subunit E [K02150]
* ATP6V1G2 (308247423): V-type H+-transporting ATPase subunit G [K02152]
* ATP6V1G1 (308247931): V-type H+-transporting ATPase subunit G [K02152]
* AC0HY7_015029 (308248196): V-type H+-transporting ATPase subunit G [K02152]
* ATP6V0E2 (308245689): V-type H+-transporting ATPase subunit e [K02153]
* ATP6V0E1 (308252350): V-type H+-transporting ATPase subunit e [K02153]
* TCIRG1 (308233994): V-type H+-transporting ATPase subunit a [K02154]
* ATP6V0A2 (308238501): V-type H+-transporting ATPase subunit a [K02154]
* ATP6V0A4 (308246310): V-type H+-transporting ATPase subunit a [K02154]
* ATP6V0A1 (308253937): V-type H+-transporting ATPase subunit a [K02154]
* COX10 (308253140): heme o synthase [K02257; EC 2.5.1.141]
* COX17 (308241478): cytochrome c oxidase assembly protein subunit 17 [K02260]
* COX4I1 (308236283): cytochrome c oxidase subunit 4 [K02263]
* COX4I2 (308256023): cytochrome c oxidase subunit 4 [K02263]
* COX5A (308235825): cytochrome c oxidase subunit 5a [K02264]
* COX6A1 (308238452): cytochrome c oxidase subunit 6a [K02266]
* COX6A2 (308253639): cytochrome c oxidase subunit 6a [K02266]
* COX6B2 (308235791): cytochrome c oxidase subunit 6b [K02267]
* COX6B1 (308236353): cytochrome c oxidase subunit 6b [K02267]
* AC0HY7_016548 (308249715): cytochrome c oxidase subunit 6b [K02267]
* AC0HY7_019283 (308252450): cytochrome c oxidase subunit 6c [K02268]
* AC0HY7_020980 (308254147): cytochrome c oxidase subunit 6c [K02268]
* COX7A1 (308235067): cytochrome c oxidase subunit 7a [K02270]
* AC0HY7_010480 (308243647): cytochrome c oxidase subunit 7a [K02270]
* COX7A2 (308246944): cytochrome c oxidase subunit 7a [K02270]
* AC0HY7_019873 (308253040): cytochrome c oxidase subunit 7a [K02270]
* AC0HY7_020129 (308253296): cytochrome c oxidase subunit 7a [K02270]
* COX7A2L (308255549): cytochrome c oxidase subunit 7a [K02270]
* COX7B (308239678): cytochrome c oxidase subunit 7b [K02271]
* COX7B2 (308252874): cytochrome c oxidase subunit 7b [K02271]
* AC0HY7_007349 (308240516): cytochrome c oxidase subunit 7c [K02272]
* AC0HY7_016921 (308250088): cytochrome c oxidase subunit 7c [K02272]
* COX7C (308254585): cytochrome c oxidase subunit 7c [K02272]
* COX8A (308257932): cytochrome c oxidase subunit 8 [K02273]
* ATP6V0B (308242800): V-type H+-transporting ATPase 21kDa proteolipid subunit [K03661]
* NDUFS4 (308255157): NADH dehydrogenase (ubiquinone) Fe-S protein 4 [K03937]
* NDUFS5 (308241573): NADH dehydrogenase (ubiquinone) Fe-S protein 5 [K03938]
* NDUFS6 (308254671): NADH dehydrogenase (ubiquinone) Fe-S protein 6 [K03939]
* NDUFA2 (308252132): NADH dehydrogenase (ubiquinone) 1 alpha subcomplex subunit 2 [K03946]
* AC0HY7_012923 (308246090): NADH dehydrogenase (ubiquinone) 1 alpha subcomplex subunit 3 [K03947]
* NDUFA5 (308245847): NADH dehydrogenase (ubiquinone) 1 alpha subcomplex subunit 5 [K03949]
* NDUFA8 (308248490): NADH dehydrogenase (ubiquinone) 1 alpha subcomplex subunit 8 [K03952]
* NDUFA9 (308244724): NADH dehydrogenase (ubiquinone) 1 alpha subcomplex subunit 9 [K03953]
* NDUFAB1 (308253999): NADH dehydrogenase (ubiquinone) 1 alpha/beta subcomplex 1, acyl-carrier protein [K03955]
* NDUFB2 (308247205): NADH dehydrogenase (ubiquinone) 1 beta subcomplex subunit 2 [K03958]
* NDUFB3 (308248569): NADH dehydrogenase (ubiquinone) 1 beta subcomplex subunit 3 [K03959]
* AC0HY7_015820 (308248987): NADH dehydrogenase (ubiquinone) 1 beta subcomplex subunit 3 [K03959]
* NDUFB5 (308240753): NADH dehydrogenase (ubiquinone) 1 beta subcomplex subunit 5 [K03961]
* NDUFB8 (308234148): NADH dehydrogenase (ubiquinone) 1 beta subcomplex subunit 8 [K03964]
* NDUFB10 (308253699): NADH dehydrogenase (ubiquinone) 1 beta subcomplex subunit 10 [K03966]
* NDUFC1 (308251408): NADH dehydrogenase (ubiquinone) 1 subunit C1 [K03967]
* CYCS (308245681): cytochrome c [K08738]
* AC0HY7_013821 (308246988): cytochrome c [K08738]
* AC0HY7_022540 (308255707): cytochrome c [K08738]
* AC0HY7_024558 (308257725): cytochrome c [K08738]
* NDUFB11 (308240488): NADH dehydrogenase (ubiquinone) 1 beta subcomplex subunit 11 [K11351]
* NDUFA12 (308244901): NADH dehydrogenase (ubiquinone) 1 alpha subcomplex subunit 12 [K11352]

[Modules complete in this genome]
* V-type ATPase, eukaryotes (M00160)
